A KEGG organism pathway
Organism: Enterocloster bolteae (Prokaryotes > Bacteria > Clostridia > Enterocloster)
The steps and any description are KEGG's general ones. This genome's genes are matched to them by orthology.

[Genes]
  CGC65_01150: RNA-binding protein [K02945]
  CGC65_12795: 30S ribosomal protein S1 [K02945]
  CGC65_28760: hypothetical protein [K02945]
  rpsB (CGC65_16555): 30S ribosomal protein S2 [K02967]
  CGC65_26080: 30S ribosomal protein S3 [K02982]
  CGC65_25970: 30S ribosomal protein S4 [K02986]
  CGC65_26025: 30S ribosomal protein S5 [K02988]
  CGC65_03160: 30S ribosomal protein S6 [K02990]
  CGC65_03930: 30S ribosomal protein S7 [K02992]
  rpsH (CGC65_26040): 30S ribosomal protein S8 [K02994]
  CGC65_25915: 30S ribosomal protein S9 [K02996]
  CGC65_26115: 30S ribosomal protein S10 [K02946]
  CGC65_25975: 30S ribosomal protein S11 [K02948]
  CGC65_03925: 30S ribosomal protein S12 [K02950]
  CGC65_25980: 30S ribosomal protein S13 [K02952]
  CGC65_26045: type Z 30S ribosomal protein S14 [K02954]
  CGC65_11000: 30S ribosomal protein S15 [K02956]
  CGC65_15355: 30S ribosomal protein S16 [K02959]
  CGC65_26065: 30S ribosomal protein S17 [K02961]
  rpsR (CGC65_03170): 30S ribosomal protein S18 [K02963]
  CGC65_26090: 30S ribosomal protein S19 [K02965]
  CGC65_10520: 30S ribosomal protein S20 [K02968]
  CGC65_14025: 30S ribosomal protein S21 [K02970]
  CGC65_26730: 50S ribosomal protein L1 [K02863]
  CGC65_26095: 50S ribosomal protein L2 [K02886]
  CGC65_26110: 50S ribosomal protein L3 [K02906]
  CGC65_26105: 50S ribosomal protein L4 [K02926]
  CGC65_26050: 50S ribosomal protein L5 [K02931]
  CGC65_26035: 50S ribosomal protein L6 [K02933]
  CGC65_26720: 50S ribosomal protein L7/L12 [K02935]
  CGC65_01525: 50S ribosomal protein L9 [K02939]
  CGC65_26725: 50S ribosomal protein L10 [K02864]
  rplK (CGC65_26735): 50S ribosomal protein L11 [K02867]
  CGC65_25920: 50S ribosomal protein L13 [K02871]
  CGC65_26060: 50S ribosomal protein L14 [K02874]
  CGC65_26015: 50S ribosomal protein L15 [K02876]
  CGC65_26075: 50S ribosomal protein L16 [K02878]
  CGC65_25960: 50S ribosomal protein L17 [K02879]
  CGC65_26030: 50S ribosomal protein L18 [K02881]
  rplS (CGC65_13915): 50S ribosomal protein L19 [K02884]
  CGC65_20240: 50S ribosomal protein L20 [K02887]
  rplU (CGC65_14770): 50S ribosomal protein L21 [K02888]
  CGC65_26085: 50S ribosomal protein L22 [K02890]
  CGC65_26100: 50S ribosomal protein L23 [K02892]
  CGC65_26055: 50S ribosomal protein L24 [K02895]
  CGC65_09245: 50S ribosomal protein L25/general stress protein Ctc [K02897]
  CGC65_14780: 50S ribosomal protein L27 [K02899]
  rpmB (CGC65_14085): 50S ribosomal protein L28 [K02902]
  CGC65_26070: 50S ribosomal protein L29 [K02904]
  CGC65_26020: 50S ribosomal protein L30 [K02907]
  CGC65_03315: 50S ribosomal protein L31 [K02909]
  CGC65_15630: 50S ribosomal protein L32 [K02911]
  rpmG (CGC65_09230): 50S ribosomal protein L33 [K02913]
  rpmG (CGC65_26750): 50S ribosomal protein L33 [K02913]
  CGC65_30620: 50S ribosomal protein L34 [K02914]
  CGC65_20245: 50S ribosomal protein L35 [K02916]
  CGC65_25985: 50S ribosomal protein L36 [K02919]
  CGC65_00060: 16S ribosomal RNA [K01977]
  CGC65_00685: 16S ribosomal RNA [K01977]
  CGC65_11070: 16S ribosomal RNA [K01977]
  CGC65_25675: 16S ribosomal RNA [K01977]
  CGC65_25730: 16S ribosomal RNA [K01977]
  CGC65_00070: 23S ribosomal RNA [K01980]
  CGC65_00705: 23S ribosomal RNA [K01980]
  CGC65_11085: 23S ribosomal RNA [K01980]
  CGC65_25665: 23S ribosomal RNA [K01980]
  CGC65_25710: 23S ribosomal RNA [K01980]
  rrf (CGC65_00065): 5S ribosomal RNA [K01985]
  rrf (CGC65_00690): 5S ribosomal RNA [K01985]
  rrf (CGC65_11075): 5S ribosomal RNA [K01985]
  rrf (CGC65_25670): 5S ribosomal RNA [K01985]
  rrf (CGC65_25725): 5S ribosomal RNA [K01985]

The pathway described above: Ribosome - Enterocloster bolteae
KEGG pathway cbol03010
Class: Genetic Information Processing > Translation
